Complex: Predicted complex CUEDC1-PLAC9-TOLLIP-TOM1 and others
Organism: Homo sapiens
Complex Portal accession: CPX-24770

Components:
- TOM1 (Target of Myb1 membrane trafficking protein, UniProt O60784)
- TOM1L1 (TOM1-like protein 1, UniProt O75674)
- PLAC9 (Placenta-specific protein 9, UniProt Q5JTB6)
- TOM1L2 (TOM1-like protein 2, UniProt Q6ZVM7)
- TOLLIP (Toll-interacting protein, UniProt Q9H0E2)
- CUEDC1 (CUE domain-containing protein 1, UniProt Q9NWM3)

hu.MAP: huMAP3_13216.1
Evidence: machine learning method evidence used in automatic assertion (ECO:0008004)